L-arginine biosynthesis in Brassica napus

Class: Amino-acid biosynthesis. Proteins placed by automatic annotation (unreviewed entries).

Sub-pathway: N(2)-acetyl-L-ornithine from L-glutamate
Step 1 of 4: amino-acid N-acetyltransferase (EC 2.3.1.1). Genes: BnaA03g54190D (GSBRNA2T00043298001, A0A078GWS1)
  L-glutamate + acetyl-CoA = N-acetyl-L-glutamate + CoA + H(+) [RHEA:24292]
Step 1 of 4: amino-acid N-acetyltransferase (EC 2.3.1.1); glutamate N-acetyltransferase (EC 2.3.1.35). Genes: BnaA04g21470D (GSBRNA2T00005436001, A0A078FVI5)
  L-glutamate + acetyl-CoA = N-acetyl-L-glutamate + CoA + H(+) [RHEA:24292]
  N(2)-acetyl-L-ornithine + L-glutamate = N-acetyl-L-glutamate + L-ornithine [RHEA:15349]
Step 3 of 4: N-acetyl-gamma-glutamyl-phosphate reductase (EC 1.2.1.38). Genes: BnaA09g12570D (GSBRNA2T00081863001, A0A078I5L3), BnaC09g51280D (GSBRNA2T00094037001, A0A078ILF0)
  N-acetyl-L-glutamate 5-semialdehyde + phosphate + NADP(+) = N-acetyl-L-glutamyl 5-phosphate + NADPH + H(+) [RHEA:21588]
Step 4 of 4: acetylornithine transaminase (EC 2.6.1.11). Genes: BnaA02g19550D (GSBRNA2T00064251001, A0A078HH16), BnaC06g40410D (GSBRNA2T00068845001, A0A078HT85), BnaC02g46570D (GSBRNA2T00065209001, A0A078JMF8)
  N(2)-acetyl-L-ornithine + 2-oxoglutarate = N-acetyl-L-glutamate 5-semialdehyde + L-glutamate [RHEA:18049]

Not placed at a step:
Other members. Genes: BnaC08g11810D (GSBRNA2T00000987001, A0A078F6C4), BnaC08g11420D (GSBRNA2T00000932001, A0A078F744), BnaA03g46970D (GSBRNA2T00048994001, A0A078FG86), BnaC09g32890D (GSBRNA2T00033399001, A0A078GL83), BnaA01g14190D (GSBRNA2T00056355001, A0A078H970)
